Calvin cycle

Organism: Solanum lycopersicum
Source: Plant Reactome R-SLY-1119519; GO: reductive pentose-phosphate cycle (GO:0019253)

Inferred computationally, by protein orthology, from the curated rice pathway; names of forms and residue numbers follow that pathway's proteins.

Part of: Carbohydrate metabolism

Steps (the source gives no order; links and order are inferred where one step's product is used by another):

(1) Glyceraldehyde-3-phosphate dehydrogenase (NAD(P)) (phosphorylating)
Equation: 1,3-Bisphospho-D-glycerate + NAD(P)H → D-glyceraldehyde-3-phosphate + NAD(P)+ + Pi
Takes place in: plastid stroma
Catalyst: Homologues of GAPA (LOC_OS04G38600.1), glyceraldehyde-3-phosphate dehydrogenase (phosphorylating, [NAD(P)+] ) activity (EC 1.2.1.59)
Where:
  1,3-Bisphospho-D-glycerate = 3-phosphonato-D-glyceroyl phosphate(4-)
  NAD(P)H = any of NADH, NADPH
  D-glyceraldehyde-3-phosphate = glyceraldehyde 3-phosphate
  NAD(P)+ = any of NAD+, NADP+
  Homologues of GAPA (LOC_OS04G38600.1) = any of LOC101253541, LOC101266713
Next: step 7, step 2, step 3, step 5

(2) D-glyceraldehyde 3-phosphate <=> dihydroxyacetone phosphate
Equation: D-glyceraldehyde-3-phosphate → DHAP
Takes place in: plastid stroma
Catalyst: Triosephosphate isomerase, triose-phosphate isomerase activity (EC 5.3.1.1)
Where:
  DHAP = glycerone phosphate(2-)
  Triosephosphate isomerase = any of Homologues of triosephosphate isomerase (LOC_OS09G36450.1), Homologues of Triosephosphate isomerase (LOC_Os01g62420)
  Homologues of triosephosphate isomerase (LOC_OS09G36450.1) = any of LOC101246286, LOC101250846
  Homologues of Triosephosphate isomerase (LOC_Os01g62420) = any of LOC101253902, LOC101260332
Follows, from another pathway: Fructose 1,6-bisphosphate <=> dihydroxyacetone phosphate + glyceraldehyde 3-phosphate [cytosol] (in Cytosolic glycolysis)
Next: step 3

(3) Fructose 1,6-bisphosphate <=> dihydroxyacetone phosphate + glyceraldehyde 3-phosphate
Equation: DHAP + D-glyceraldehyde-3-phosphate → D-Fructose 1,6-bisphosphate
Takes place in: plastid stroma
Catalyst: fructose-bisphospate aldolase, fructose-bisphosphate aldolase activity (EC 4.1.2.13)
Where:
  D-Fructose 1,6-bisphosphate = beta-D-fructofuranose 1,6-bisphosphate(4-)
  fructose-bisphospate aldolase = any of Solyc03g118640.3, LOC101264821, FBA6, Homologues of fructose-bisphospate aldolase (LOC_OS01G67860.1)
  Homologues of fructose-bisphospate aldolase (LOC_OS01G67860.1) = any of FBA7, FBA8
Follows, from another pathway: D-glyceraldehyde 3-phosphate + NAD+ + orthophosphate <=> 1,3-bisphospho-D-glycerate + NADH + H+ [cytosol] (in Cytosolic glycolysis)
Next: step 4

(4) Fructose-bisphosphatase
Equation: D-Fructose 1,6-bisphosphate + H2O → Fru(6)P + Pi
Takes place in: plastid stroma
Catalyst: fructose-1,6-bisphosphatase, fructose 1,6-bisphosphate 1-phosphatase activity (EC 3.1.3.11)
Where:
  Fru(6)P = D-fructofuranose 6-phosphate(2-)
  fructose-1,6-bisphosphatase = any of Homologues of fructose-1,6-bisphosphatase (LOC_OS03G16050.1), LOC101253137
  Homologues of fructose-1,6-bisphosphatase (LOC_OS03G16050.1) = any of Solyc10g086720.2, LOC101260852
Follows, from another pathway: Fructose 1,6-bisphosphate <=> dihydroxyacetone phosphate + glyceraldehyde 3-phosphate [cytosol] (in Cytosolic glycolysis)
Next: step 5

(5) Transketolase
Equation: Fru(6)P + D-glyceraldehyde-3-phosphate → D-xylulose-5-phosphate + D-erythrose-4-phosphate
Takes place in: plastid stroma
Catalyst: Homologues of transketolase (LOC_OS06G04270.1), transketolase activity (EC 2.2.1.1)
Where:
  Homologues of transketolase (LOC_OS06G04270.1) = any of LOC101245299, LOC101265735
Next: step 8

(6) Sedoheptulose-bisphosphatase
Equation: H2O + D-sedoheptulose-1,7-bisphosphate → Pi + D-sedoheptulose-7-phosphate
Takes place in: plastid stroma
Catalyst: SBPase, sedoheptulose-bisphosphatase activity (EC 3.1.3.37)
Where:
  D-sedoheptulose-1,7-bisphosphate = sedoheptulose 1,7-bisphosphate(4-)
  D-sedoheptulose-7-phosphate = sedoheptulose 7-phosphate(2-)
Next: step 7

(7) Transketolase
Equation: D-glyceraldehyde-3-phosphate + D-sedoheptulose-7-phosphate → D-ribose-5-phosphate + D-xylulose-5-phosphate
Takes place in: plastid stroma
Catalyst: Homologues of transketolase (LOC_OS06G04270.1), transketolase activity (EC 2.2.1.1)
Where:
  D-ribose-5-phosphate = aldehydo-D-ribose 5-phosphate
Next: step 8, step 9

(8) ribulose phosphate 3-epimerase
Equation: D-xylulose-5-phosphate → D-ribulose-5-phosphate
Takes place in: plastid stroma
Catalyst: ribulose-phosphate 3-epimerase, D-ribulose-phosphate 3-epimerase activity (EC 5.1.3.1)
Where:
  ribulose-phosphate 3-epimerase = any of LOC101262009, LOC101264109
Next: step 10

(9) Ribose 5-phosphate epimerase
Equation: D-ribose-5-phosphate → D-ribulose-5-phosphate
Takes place in: plastid stroma
Catalyst: Ribose-5-phosphate isomerase, ribose-5-phosphate isomerase activity (EC 5.3.1.6)
Where:
  Ribose-5-phosphate isomerase = any of LOC101266787, LOC101264255, LOC101260137
Next: step 10

(10) Phosphoribulokinase
Equation: D-ribulose-5-phosphate + ATP → D-ribulose-1,5-bisphosphate + ADP
Takes place in: plastid stroma
Catalyst: LOC101255322, phosphoribulokinase activity (EC 2.7.1.19)
Where:
  D-ribulose-1,5-bisphosphate = D-ribose 1,5-bisphosphate
Next: step 11

(11) Ribulose-bisphosphate carboxylase
Equation: D-ribulose-1,5-bisphosphate + CO2 + H2O → 3PG + H+
Takes place in: plastid stroma
Catalyst: Homologues of ribulose bisphosphate carboxylase small chain (LOC_OS12G17600.1), ribulose-bisphosphate carboxylase activity (EC 4.1.1.39)
Where:
  3PG = 3-phosphonato-D-glycerate(3-)
  Homologues of ribulose bisphosphate carboxylase small chain (LOC_OS12G17600.1) = any of RBCS4, rbcS1, RBCS2

Members (26): FBA6, FBA7, FBA8, LOC101245299, LOC101246286, LOC101250846, LOC101253137, LOC101253541, LOC101253902, LOC101255322, LOC101260137, LOC101260332, LOC101260852, LOC101262009, LOC101264109, LOC101264255, LOC101264821, LOC101265735, LOC101266713, LOC101266787, RBCS2, RBCS4, SBPase, Solyc03g118640.3, Solyc10g086720.2, rbcS1